# Photosynthesis > photophosphorylation > photosystem II > assembly > HCF244-OHP assembly factor complex

Organism: Setaria italica
Source: MapMan bin assignment (PLAZA 5.0)

Photosynthesis > photophosphorylation > photosystem II > assembly > HCF244-OHP assembly factor complex > scaffold component HCF244 (1):
Seita.6G247600

Photosynthesis > photophosphorylation > photosystem II > assembly > HCF244-OHP assembly factor complex > component OHP1 (2):
- Seita.9G423600
- Seita.4G117400

Photosynthesis > photophosphorylation > photosystem II > assembly > HCF244-OHP assembly factor complex > component OHP2 (1):
- Seita.5G209700

Identifier: 1.1.1.3.7
Parent bin: Photosynthesis > photophosphorylation > photosystem II > assembly
Child terms with annotated genes: Photosynthesis > photophosphorylation > photosystem II > assembly > HCF244-OHP assembly factor complex > scaffold component HCF244 (1); Photosynthesis > photophosphorylation > photosystem II > assembly > HCF244-OHP assembly factor complex > component OHP1 (2); Photosynthesis > photophosphorylation > photosystem II > assembly > HCF244-OHP assembly factor complex > component OHP2 (1)
